Gluconeogenesis in Fusarium subglutinans

Class: Carbohydrate biosynthesis. Proteins placed by automatic annotation (unreviewed entries).

Member: triose-phosphate isomerase (EC 5.3.1.1). Genes: FSUBG_588 (A0A8H5QDR0)
  D-glyceraldehyde 3-phosphate = dihydroxyacetone phosphate [RHEA:18585]
Member: phosphoenolpyruvate carboxykinase (ATP) (EC 4.1.1.49). Genes: FSUBG_1203 (A0A8H5QE52)
  oxaloacetate + ATP = phosphoenolpyruvate + ADP + CO2 [RHEA:18617]
Member: pyruvate carboxylase (EC 6.4.1.1). Genes: FSUBG_9063 (A0A8H5PFU5)
  hydrogencarbonate + pyruvate + ATP = oxaloacetate + ADP + phosphate + H(+) [RHEA:20844]
